MapMan bin: Coenzyme metabolism > coenzyme A biosynthesis > phosphopantothenoylcysteine synthetase
Species: Olea europaea
Database: MapMan bin assignment (PLAZA 5.0)
Identifier: 7.4.3
Parent bin: Coenzyme metabolism > coenzyme A biosynthesis

Genes assigned to this bin (1):
- Oeu038191.1
